L-histidine biosynthesis in Pseudoxanthobacter soli DSM 19599

Class: Amino-acid biosynthesis. Proteins placed by automatic annotation (unreviewed entries).

Sub-pathway: L-histidine from 5-phospho-alpha-D-ribose 1-diphosphate
Step 1 of 9: ATP phosphoribosyltransferase (EC 2.4.2.17). Genes: SAMN02745172_01036 (A0A1M7ZBZ2)
  1-(5-phospho-beta-D-ribosyl)-ATP + diphosphate = 5-phospho-alpha-D-ribose 1-diphosphate + ATP [RHEA:18473]
Step 2 of 9: phosphoribosyl-ATP diphosphatase (EC 3.6.1.31). Genes: hisE (SAMN02745172_01562, A0A1M7ZGU4)
  1-(5-phospho-beta-D-ribosyl)-ATP + H2O = 1-(5-phospho-beta-D-ribosyl)-5'-AMP + diphosphate + H(+) [RHEA:22828]
Step 3 of 9: phosphoribosyl-AMP cyclohydrolase (EC 3.5.4.19); phosphoribosyl-ATP diphosphatase (EC 3.6.1.31). Genes: hisI (SAMN02745172_01072, A0A1M7ZC89)
  1-(5-phospho-beta-D-ribosyl)-5'-AMP + H2O = 1-(5-phospho-beta-D-ribosyl)-5-[(5-phospho-beta-D-ribosylamino)methylideneamino]imidazole-4-carboxamide [RHEA:20049]
  1-(5-phospho-beta-D-ribosyl)-ATP + H2O = 1-(5-phospho-beta-D-ribosyl)-5'-AMP + diphosphate + H(+) [RHEA:22828]
Step 4 of 9: 1-(5-phosphoribosyl)-5-[(5-phosphoribosylamino)methylideneamino]imidazole-4-carboxamide isomerase (EC 5.3.1.16). Genes: hisA (SAMN02745172_01560, A0A1M7ZGR0)
  1-(5-phospho-beta-D-ribosyl)-5-[(5-phospho-beta-D-ribosylamino)methylideneamino]imidazole-4-carboxamide = 5-[(5-phospho-1-deoxy-D-ribulos-1-ylimino)methylamino]-1-(5-phospho-beta-D-ribosyl)imidazole-4-carboxamide [RHEA:15469]
Step 5 of 9: imidazole glycerol-phosphate synthase (EC 4.3.2.10). Genes: hisF (SAMN02745172_01561, A0A1M7ZGX2)
  5-[(5-phospho-1-deoxy-D-ribulos-1-ylimino)methylamino]-1-(5-phospho-beta-D-ribosyl)imidazole-4-carboxamide + L-glutamine = D-erythro-1-(imidazol-4-yl)glycerol 3-phosphate + 5-amino-1-(5-phospho-beta-D-ribosyl)imidazole-4-carboxamide + L-glutamate + H(+) [RHEA:24793]
Step 5 of 9: imidazole glycerol-phosphate synthase (EC 4.3.2.10); glutaminase (EC 3.5.1.2). Genes: hisH (SAMN02745172_01559, A0A1M7ZGP9)
  5-[(5-phospho-1-deoxy-D-ribulos-1-ylimino)methylamino]-1-(5-phospho-beta-D-ribosyl)imidazole-4-carboxamide + L-glutamine = D-erythro-1-(imidazol-4-yl)glycerol 3-phosphate + 5-amino-1-(5-phospho-beta-D-ribosyl)imidazole-4-carboxamide + L-glutamate + H(+) [RHEA:24793]
  L-glutamine + H2O = L-glutamate + NH4(+) [RHEA:15889]
Step 6 of 9: imidazoleglycerol-phosphate dehydratase (EC 4.2.1.19). Genes: hisB (SAMN02745172_01557, A0A1M7ZGT5)
  D-erythro-1-(imidazol-4-yl)glycerol 3-phosphate = 3-(imidazol-4-yl)-2-oxopropyl phosphate + H2O [RHEA:11040]
Step 7 of 9: histidinol-phosphate transaminase (EC 2.6.1.9). Genes: hisC (SAMN02745172_00331, A0A1M7Z6Q3), hisC (SAMN02745172_01289, A0A1M7ZEP7)
  L-histidinol phosphate + 2-oxoglutarate = 3-(imidazol-4-yl)-2-oxopropyl phosphate + L-glutamate [RHEA:23744]
Step 9 of 9: histidinol dehydrogenase (EC 1.1.1.23). Genes: hisD (SAMN02745172_01123, A0A1M7ZCQ0)
  L-histidinol + 2 NAD(+) + H2O = L-histidine + 2 NADH + 3 H(+) [RHEA:20641]
